DNA damage response > homologous recombination repair (HR) > BRCC DNA-damage response complex > component BRCC36
Lactuca sativa, MapMan bin assignment (PLAZA 5.0)

Identifier: 14.3.2.2
Parent bin: DNA damage response > homologous recombination repair (HR) > BRCC DNA-damage response complex

Genes assigned to this bin (1):
- Lsat_1_v5_gn_5_132520
